Organism: Homo sapiens

Predicted complexes listed under this subunit:
ZNF266, [this subunit] [hu.MAP2, hu.MAP3]

Subunit: ZNF394